One subsystem of AGORA2 Bacteroides thetaiotaomicron ERR1022413, a genome-scale metabolic model of Bacteroides thetaiotaomicron ERR1022413, version 2.01: 12 reactions and 13 genes.

reaction | equation | compartment | EC | gene rule | PMID
adenylsuccinate lyase | N6-(1,2-Dicarboxyethyl)-AMP ⇌ AMP + Fumarate | cytosol | 4.3.2.2 | ERR1022413.contigs.RAST.CDS.1448 | -
adenylosuccinate lyase | (S)-2-[5-Amino-1-(5-phospho-D-ribosyl)imidazole-4-carboxamido]succinate ⇌ 5-Amino-1-(5-Phospho-D-ribosyl)imidazole-4-carboxamide + Fumarate | cytosol | 4.3.2.2 | ERR1022413.contigs.RAST.CDS.1448 | -
Phosphoribosylaminoimidazolecarboxamide Formyltransferase | 10-Formyltetrahydrofolate + 5-Amino-1-(5-Phospho-D-ribosyl)imidazole-4-carboxamide ⇌ 5-Formamido-1-(5-phospho-D-ribosyl)imidazole-4-carboxamide + 5,6,7,8-Tetrahydrofolate | cytosol | 2.1.2.3 | (ERR1022413.contigs.RAST.CDS.5018 or ERR1022413.contigs.RAST.CDS.4226) and (ERR1022413.contigs.RAST.CDS.4226 or ERR1022413.contigs.RAST.CDS.5018) | -
IMP Cyclohydrolase | H2O + IMP ⇌ 5-Formamido-1-(5-phospho-D-ribosyl)imidazole-4-carboxamide | cytosol | 2.1.2.3, 3.5.4.10 | (ERR1022413.contigs.RAST.CDS.4226 or ERR1022413.contigs.RAST.CDS.5018) and (ERR1022413.contigs.RAST.CDS.4226 or ERR1022413.contigs.RAST.CDS.5018) | -
Glutamine Phosphoribosyldiphosphate Amidotransferase | L-glutamine + H2O + 5-Phospho-alpha-D-ribose 1-diphosphate → L-glutamate + Diphosphate + 5-Phospho-beta-D-ribosylamine | cytosol | 2.4.2.14 | ERR1022413.contigs.RAST.CDS.752 or ERR1022413.contigs.RAST.CDS.4263 | -
phosphoribosylglycinamide synthetase | ATP + Glycine + 5-Phospho-beta-D-ribosylamine → ADP + N1-(5-Phospho-D-ribosyl)glycinamide + H+ + phosphate | cytosol | 6.3.4.13 | ERR1022413.contigs.RAST.CDS.3274 | -
phosphoribosylglycinamide formyltransferase, irreversible | 10-Formyltetrahydrofolate + N1-(5-Phospho-D-ribosyl)glycinamide → N2-Formyl-N1-(5-phospho-D-ribosyl)glycinamide + H+ + 5,6,7,8-Tetrahydrofolate | cytosol | 2.1.2.2 | ERR1022413.contigs.RAST.CDS.2198 or ERR1022413.contigs.RAST.CDS.1225 | -
Phosphoribosylformylglycinamidine Synthase | ATP + N2-Formyl-N1-(5-phospho-D-ribosyl)glycinamide + L-glutamine + H2O → ADP + 2-(Formamido)-N1-(5-phospho-D-ribosyl)acetamidine + L-glutamate + H+ + phosphate | cytosol | 6.3.5.3 | ERR1022413.contigs.RAST.CDS.1641 and unknown gene and ERR1022413.contigs.RAST.CDS.1641 | -
phosphoribosylaminoimidazole synthase | ATP + 2-(Formamido)-N1-(5-phospho-D-ribosyl)acetamidine → ADP + 5-amino-1-(5-phospho-D-ribosyl)imidazole + 2 H+ + phosphate | cytosol | 6.3.3.1 | ERR1022413.contigs.RAST.CDS.1784 | -
Phosphoribosylaminoimidazole carboxylase | 5-amino-1-(5-phospho-D-ribosyl)imidazole + ATP + Bicarbonate → 5-amino-1-(5-phospho-D-ribosyl)imidazole-4-carboxylate + ADP + H+ + phosphate | cytosol | 4.1.1.21 | unknown gene and ERR1022413.contigs.RAST.CDS.1999 | -
phosphoribosylaminoimidazolesuccinocarboxamide synthase | 5-amino-1-(5-phospho-D-ribosyl)imidazole-4-carboxylate + L-aspartate + ATP → (S)-2-[5-Amino-1-(5-phospho-D-ribosyl)imidazole-4-carboxamido]succinate + ADP + H+ + phosphate | cytosol | 6.3.2.6 | ERR1022413.contigs.RAST.CDS.1791 | -
GAR transformylase-T | ATP + Formate + N1-(5-Phospho-D-ribosyl)glycinamide → ADP + N2-Formyl-N1-(5-phospho-D-ribosyl)glycinamide + H+ + phosphate | cytosol | 2.1.2.- | ERR1022413.contigs.RAST.CDS.4056 | -

Subsystem: Purine synthesis